Organism: Adhaeretor mobilis HG15A2, genome GCF_007741515.1 (Planctomycetota); 1 of 7 orthologous groups of one pathway present.

- DotG, Type IVB secretion/DNA transfer system protein DotG/IcmE, contains pentapeptide repeats (COG1357): HG15A2_RS23255 (WP_218932198.1, 986 aa)
Not found in this genome: DotC (COG6034), DotD (COG6035), DotE (COG6036), DotF (COG6037), DotH (COG6038), DotN (COG6039)

Pathway or system: Type IVB secretion/DNA transfer system.
